UDP-alpha-D-xylose biosynthesis in Halobacteriovorax marinus SJ

Class: Nucleotide-sugar biosynthesis. Proteins placed by automatic annotation (unreviewed entries).

Other members. Genes: BMS_1315 (E1WZK1)
